Adenosylcobalamin biosynthesis in Novispirillum itersonii

Class: Cofactor biosynthesis. Proteins placed by automatic annotation (unreviewed entries).

Sub-pathway: cob(II)yrinate a,c-diamide from sirohydrochlorin (anaerobic route)
Step 6 of 10: cobalt-precorrin-5B (C(1))-methyltransferase (EC 2.1.1.195). Genes: cbiD (FHS48_000288, A0A7X0DM80)
  Co-precorrin-5B + S-adenosyl-L-methionine = Co-precorrin-6A + S-adenosyl-L-homocysteine [RHEA:26285]
Step 10 of 10: cobyrinate a,c-diamide synthase (glutamine-hydrolyzing) (EC 6.3.5.11). Genes: cbiA (FHS48_001311, A0A7W9ZE95)
  cob(II)yrinate + 2 L-glutamine + 2 ATP + 2 H2O = cob(II)yrinate a,c diamide + 2 L-glutamate + 2 ADP + 2 phosphate + 2 H(+) [RHEA:26289]

Sub-pathway: adenosylcobalamin from cob(II)yrinate a,c-diamide
Step 2 of 7: corrinoid adenosyltransferase (EC 2.5.1.17). Genes: FHS48_001090 (A0A7W9ZFH9), FHS48_001033 (A0A7X0DL53)
  2 cob(II)alamin + reduced [electron-transfer flavoprotein] + 2 ATP = 2 adenosylcob(III)alamin + 2 triphosphate + oxidized [electron-transfer flavoprotein] + 3 H(+) [RHEA:28671]
  2 cob(II)yrinate a,c diamide + reduced [electron-transfer flavoprotein] + 2 ATP = 2 adenosylcob(III)yrinate a,c-diamide + 2 triphosphate + oxidized [electron-transfer flavoprotein] + 3 H(+) [RHEA:11528]
Step 5 of 7: adenosylcobinamide-phosphate guanylyltransferase (EC 2.7.7.62); adenosylcobinamide kinase (EC 2.7.1.156). Genes: FHS48_001093 (A0A7X0DL71)
  adenosylcob(III)inamide phosphate + GTP + H(+) = adenosylcob(III)inamide-GDP + diphosphate [RHEA:22712]
  adenosylcob(III)inamide + GTP = adenosylcob(III)inamide phosphate + GDP + H(+) [RHEA:15765]
  adenosylcob(III)inamide + ATP = adenosylcob(III)inamide phosphate + ADP + H(+) [RHEA:15769]
Step 7 of 7: adenosylcobinamide-GDP ribazoletransferase (EC 2.7.8.26). Genes: cobS (FHS48_001095, A0A7X0DMZ0)
  alpha-ribazole + adenosylcob(III)inamide-GDP = adenosylcob(III)alamin + GMP + H(+) [RHEA:16049]
  alpha-ribazole 5'-phosphate + adenosylcob(III)inamide-GDP = adenosylcob(III)alamin 5'-phosphate + GMP + H(+) [RHEA:23560]

Not placed at a step:
Member: threonine-phosphate decarboxylase (EC 4.1.1.81). Genes: FHS48_003076 (A0A7X0DN49)
  O-phospho-L-threonine + H(+) = (R)-1-aminopropan-2-yl phosphate + CO2 [RHEA:11492]
Other members. Genes: FHS48_000072 (A0A7W9ZC06), FHS48_000263 (A0A7W9ZCC7), FHS48_000264 (A0A7W9ZCD6), FHS48_000262 (A0A7W9ZCG8), cobQ (FHS48_001088, A0A7W9ZE16), FHS48_001206 (A0A7W9ZE21), FHS48_002867 (A0A7X0DMT3), cobD (FHS48_001080, A0A7X0DMY2)
